A KEGG organism pathway
Organism: Isoptericola dokdonensis (Prokaryotes > Bacteria > Actinomycetota > Isoptericola)
Projected from a reference pathway through KEGG orthologs, so not all of it need apply to this organism.

Genes:
* pdg (I598_2960): Ultraviolet N-glycosylase/AP lyase [K10773; EC 3.2.2.-, 4.2.99.18]
* ung (I598_3059): Uracil-DNA glycosylase [K03648; EC 3.2.2.27]
* mutY (I598_1756): A/G-specific adenine glycosylase [K03575; EC 3.2.2.31]
* I598_0918: 3-methyladenine DNA glycosylase [K03652; EC 3.2.2.21]
* fpg1 (I598_0143): Formamidopyrimidine-DNA glycosylase 1 [K10563; EC 3.2.2.23, 4.2.99.18]
* fpg2 (I598_1054): putative formamidopyrimidine-DNA glycosylase-like protein [K10563; EC 3.2.2.23, 4.2.99.18]
* mutM (I598_1017): Formamidopyrimidine-DNA glycosylase [K05522; EC 3.2.2.-, 4.2.99.18]
* nei1 (I598_1152): Endonuclease 8 1 [K05522; EC 3.2.2.-, 4.2.99.18]
* alkA (I598_2100): DNA-3-methyladenine glycosylase 2 [K13529; EC 3.2.2.21]
* tag (I598_2543): DNA-3-methyladenine glycosylase 1 [K01246; EC 3.2.2.20]
* I598_0522: Uracil DNA glycosylase superfamily protein [K21929; EC 3.2.2.27]
* exoA (I598_1444): Exodeoxyribonuclease [K01142; EC 3.1.11.2]
* xthA (I598_2084): Exodeoxyribonuclease III [K01142; EC 3.1.11.2]
* end (I598_2709): putative endonuclease 4 [K01151; EC 3.1.21.2]
* polA_2 (I598_0748): DNA polymerase I [K02335; EC 2.7.7.7]
* ligA (I598_0027): DNA ligase [K01972; EC 6.5.1.2]

The pathway described above: Base excision repair - Isoptericola dokdonensis
KEGG pathway ido03410
Class: Genetic Information Processing > Replication and repair
